Fatty Acid Degradation in Bacteroides togonis (metagenomic species pangenome msp_0187)
Subsystem of Gut microbiome atlas model msp_0187, a genome-scale metabolic model of Bacteroides togonis (metagenomic species pangenome msp_0187). It holds 11 reactions.
The model file names no subsystems; reactions are grouped by the subsystem or pathway that their identifiers have in BiGG, VMH, KEGG or MetaCyc, so a group may be only a fragment of its pathway.

1. Palmitoyl-CoA:oxygen 2-oxidoreductase (rxn00946), EC 1.3.3.6, 1.3.99.3, 1.3.99.13, 1.3.99.-
   FADH2 + (2E)-Hexadecenoyl-CoA => FAD + Palmitoyl-CoA  (cytosol)

2. (S)-3-Hydroxybutanoyl-CoA:NAD+ oxidoreductase (rxn01451), EC 1.1.1.35, 1.1.1.211
   NADH + H+ + Acetoacetyl-CoA => NAD + (S)-3-Hydroxybutyryl-CoA  (cytosol)

3. (S)-3-Hydroxybutanoyl-CoA hydro-lyase (rxn02167), EC 4.2.1.17
   (S)-3-Hydroxybutyryl-CoA <=> H2O + Crotonyl-CoA  (cytosol)

4. Butanoyl-CoA:oxygen 2-oxidoreductase (rxn00872), EC 1.3.3.6, 1.3.99.2, 1.3.99.3, 1.3.99.-
   Crotonyl-CoA + FADH2 => FAD + Butyryl-CoA  (cytosol)

5. Octanoyl-CoA:oxygen 2-oxidoreductase (rxn02679), EC 1.3.3.6, 1.3.99.3, 1.3.99.13, 1.3.99.-
   FADH2 + (2E)-Octenoyl-CoA => FAD + Octanoyl-CoA  (cytosol)

6. Lauroyl-CoA:(acceptor) 2,3-oxidoreductase (rxn02720), EC 1.3.3.6, 1.3.99.3, 1.3.99.13, 1.3.99.-
   FADH2 + (2E)-Dodecenoyl-CoA => FAD + Lauroyl-CoA  (cytosol)

7. Tetradecanoyl-CoA:(acceptor) 2,3-oxidoreductase (rxn02803), EC 1.3.3.6, 1.3.99.3, 1.3.99.13, 1.3.99.-
   FADH2 + (2E)-Tetradecenoyl-CoA => FAD + Myristoyl-CoA  (cytosol)

8. Hexanoyl-CoA:(acceptor) 2,3-oxidoreductase (rxn03251), EC 1.3.3.6, 1.3.99.2, 1.3.99.3, 1.3.99.13, 1.3.99.-
   FADH2 + (2E)-Hexenoyl-CoA => FAD + Hexanoyl-CoA  (cytosol)

9. Decanoyl-CoA:(acceptor) 2,3-oxidoreductase (rxn03253), EC 1.3.3.6, 1.3.99.3, 1.3.99.13, 1.3.99.-
   FADH2 + (2E)-Decenoyl-CoA => FAD + Decanoyl-CoA  (cytosol)

10. primary_alcohol:NAD+ oxidoreductase (rxn05871), EC 1.1.1.1, 1.1.1.71
   NADH + H+ + RCHO => NAD + 1-Alcohol  (cytosol)

11. Rubredoxin:NAD+ oxidoreductase (rxn06071), EC 1.18.1.1, 1.18.1.4
   NAD + Reduced rubredoxin <=> NADH + H+ + Oxidized rubredoxin  (cytosol)